Purine nucleoside salvage in Actinomadura citrea

Class: Purine metabolism. Proteins placed by automatic annotation (unreviewed entries).

Member: purine-nucleoside phosphorylase (EC 2.4.2.1). Genes: BJ999_007437 (A0A7Y9GIU4)
  a purine 2'-deoxy-D-ribonucleoside + phosphate = a purine nucleobase + 2-deoxy-alpha-D-ribose 1-phosphate [RHEA:36431]
